Organism: Gallus gallus

Inferred computationally, by protein orthology, from the curated human pathway; names of forms and residue numbers follow that pathway's proteins.

Steps:

1. ZEB2 binds SP1
SP1 + ZEB2 -> ZEB2:SP1
Takes place in: nucleoplasm
Where:
  ZEB2:SP1 = complex of SP1, ZEB2
Evidence (PubMed): 24130169, 22227038

Participating genes (2): SP1, ZEB2

These steps make up the pathway: Regulation of CDH11 gene transcription
Reactome R-GGA-9762293; GO: regulation of DNA-templated transcription (GO:0006355)

Part of: Regulation of CDH11 Expression and Function

Evidence (PubMed): 10933223, 23916685, 27574697, 30538046, 35416252, 11967021, 29296180, 32463580, 10760957, 18594386, 25794160, 29269046, 15699330, 35197532, 29642003, 24130169, 10320525, 24810778, 22284184, 30509494, 24648356, 34731044, 16793922, 9890746, 24003087, 22227038, 23951053, 21990376, 8163513